Organism: Pilimelia anulata. Proteins placed by automatic annotation (unreviewed entries).

Sub-pathway: (S)-dihydroorotate from bicarbonate
Step 1 of 3: carbamoyl-phosphate synthase (glutamine-hydrolyzing) (EC 6.3.5.5); glutaminase (EC 3.5.1.2). Genes: carA (GCM10010123_15190, A0A8J3B8F0)
  hydrogencarbonate + L-glutamine + 2 ATP + H2O = carbamoyl phosphate + L-glutamate + 2 ADP + phosphate + 2 H(+) [RHEA:18633]
  L-glutamine + H2O = L-glutamate + NH4(+) [RHEA:15889]
Step 1 of 3: carbamoyl-phosphate synthase (glutamine-hydrolyzing) (EC 6.3.5.5); carbamoyl-phosphate synthase (ammonia) (EC 6.3.4.16). Genes: carB (GCM10010123_15200, A0A8J3F9G8)
  hydrogencarbonate + L-glutamine + 2 ATP + H2O = carbamoyl phosphate + L-glutamate + 2 ADP + phosphate + 2 H(+) [RHEA:18633]
  hydrogencarbonate + NH4(+) + 2 ATP = carbamoyl phosphate + 2 ADP + phosphate + 2 H(+) [RHEA:18029]
Step 2 of 3: aspartate carbamoyltransferase (EC 2.1.3.2). Genes: pyrB (GCM10010123_15170, A0A8J3F8F7)
  carbamoyl phosphate + L-aspartate = N-carbamoyl-L-aspartate + phosphate + H(+) [RHEA:20013]
Step 3 of 3: dihydroorotase (EC 3.5.2.3). Genes: pyrC (GCM10010123_15180, A0A8J3B9D6)
  (S)-dihydroorotate + H2O = N-carbamoyl-L-aspartate + H(+) [RHEA:24296]

Sub-pathway: orotate from (S)-dihydroorotate (quinone route)
Step 1 of 1: dihydroorotate dehydrogenase (quinone) (EC 1.3.5.2). Genes: pyrD (GCM10010123_15210, A0A8J3F787)
  (S)-dihydroorotate + a quinone = orotate + a quinol [RHEA:30187]

Sub-pathway: UMP from orotate
Step 1 of 2: orotate phosphoribosyltransferase (EC 2.4.2.10). Genes: pyrE (GCM10010123_18700, A0A8J3B5K2)
  orotidine 5'-phosphate + diphosphate = orotate + 5-phospho-alpha-D-ribose 1-diphosphate [RHEA:10380]
Step 2 of 2: orotidine-5'-phosphate decarboxylase (EC 4.1.1.23). Genes: pyrF (GCM10010123_15230, A0A8J3F896)
  orotidine 5'-phosphate + H(+) = UMP + CO2 [RHEA:11596]

Pathway: UMP biosynthesis via de novo pathway (pyrimidine metabolism) in Pilimelia anulata.
